Purine metabolism - Sulfurimonas autotrophica
KEGG pathway sua00230
Organism: Sulfurimonas autotrophica (Prokaryotes > Bacteria > Campylobacterota > Sulfurimonas)
The steps and any description are KEGG's general ones. This genome's genes are matched to them by orthology.
Class: Metabolism > Nucleotide metabolism

## Guanine ribonucleotide biosynthesis, IMP => GDP,GTP (module M00050, complete in this genome)
Step 1: IMP => Xanthosine 5'-phosphate. IMP + NAD+ + H2O <=> Xanthosine 5'-phosphate + NADH + H+ (R01130, EC 1.1.1.205). Catalysed by IMP dehydrogenase: Saut_0792.
Step 2: Xanthosine 5'-phosphate => GMP. ATP + Xanthosine 5'-phosphate + Ammonia <=> AMP + Diphosphate + GMP (R01230, EC 6.3.5.2). Catalysed by GMP synthase (glutamine-hydrolysing): Saut_1786. Alternatively: ATP + Xanthosine 5'-phosphate + L-Glutamine + H2O <=> AMP + Diphosphate + GMP + L-Glutamate (R01231, EC 6.3.5.2). Catalysed by GMP synthase (glutamine-hydrolysing): Saut_1786.
Step 3: GMP <=> GDP. ATP + GMP <=> ADP + GDP (R00332, EC 2.7.4.8). Catalysed by guanylate kinase: Saut_0405.
Step 4: GDP <=> GTP. ATP + GDP <=> ADP + GTP (R00330, EC 2.7.4.6). Catalysed by nucleoside-diphosphate kinase: Saut_0512.

## Adenine ribonucleotide biosynthesis, IMP => ADP,ATP (module M00049, complete in this genome)
Step 1: IMP => N6-(1,2-Dicarboxyethyl)-AMP. GTP + IMP + L-Aspartate <=> GDP + Orthophosphate + N6-(1,2-Dicarboxyethyl)-AMP (R01135, EC 6.3.4.4). Catalysed by adenylosuccinate synthase: Saut_1970.
Step 2: N6-(1,2-Dicarboxyethyl)-AMP => AMP. N6-(1,2-Dicarboxyethyl)-AMP <=> Fumarate + AMP (R01083, EC 4.3.2.2). Catalysed by adenylosuccinate lyase: Saut_2156.
Step 3: AMP <=> ADP. ATP + AMP <=> 2 ADP (R00127, EC 2.7.4.3). Catalysed by adenylate kinase: Saut_1195, Saut_1197.
Step 4: ADP <=> ATP. ATP + NDP <=> ADP + Nucleoside triphosphate (R00331, EC 2.7.4.6). Catalysed by nucleoside-diphosphate kinase: Saut_0512.

## Deoxyribonucleotide biosynthesis, ADP/GDP/CDP/UDP => dATP/dGTP/dCTP/dUTP (module M00053, complete in this genome)
Step 1: ADP => dADP. dADP + Thioredoxin disulfide + H2O <=> Thioredoxin + ADP (R02017, EC 1.17.4.1). Catalysed by ribonucleoside-diphosphate reductase alpha chain: Saut_2157; ribonucleoside-diphosphate reductase beta chain: Saut_0009.
Step 2: dADP <=> dATP. ATP + dADP <=> ADP + dATP (R01137, EC 2.7.4.6). Catalysed by nucleoside-diphosphate kinase: Saut_0512.
Step 3: New starting compound: GDP => dGDP. dGDP + Thioredoxin disulfide + H2O <=> GDP + Thioredoxin (R02019, EC 1.17.4.1). Catalysed by ribonucleoside-diphosphate reductase alpha chain: Saut_2157; ribonucleoside-diphosphate reductase beta chain: Saut_0009.
Step 4: dGDP <=> dGTP. ATP + dGDP <=> ADP + dGTP (R01857, EC 2.7.4.6). Catalysed by nucleoside-diphosphate kinase: Saut_0512.
Step 5: New starting compound: CDP => dCDP. dCDP + Thioredoxin disulfide + H2O <=> Thioredoxin + CDP (R02024, EC 1.17.4.1). Catalysed by ribonucleoside-diphosphate reductase alpha chain: Saut_2157; ribonucleoside-diphosphate reductase beta chain: Saut_0009.
Step 6: dCDP => dCTP. ATP + dCDP <=> ADP + dCTP (R02326, EC 2.7.4.6). Catalysed by nucleoside-diphosphate kinase: Saut_0512.
Step 7: New starting compound: UDP => dUDP. dUDP + Thioredoxin disulfide + H2O <=> Thioredoxin + UDP (R02018, EC 1.17.4.1). Catalysed by ribonucleoside-diphosphate reductase alpha chain: Saut_2157; ribonucleoside-diphosphate reductase beta chain: Saut_0009.
Step 8: dUDP => dUTP. ATP + dUDP <=> ADP + dUTP (R02331, EC 2.7.4.6). Catalysed by nucleoside-diphosphate kinase: Saut_0512.

## De novo purine biosynthesis, PRPP + glutamine => IMP (module M00048, partly present)
Step 1: 5-Phospho-alpha-D-ribose 1-diphosphate + L-Glutamine => 5-Phosphoribosylamine. 5-Phosphoribosylamine + Diphosphate + L-Glutamate <=> L-Glutamine + 5-Phospho-alpha-D-ribose 1-diphosphate + H2O (R01072, EC 2.4.2.14). Catalysed by amidophosphoribosyltransferase: Saut_1856.
Step 2: 5-Phosphoribosylamine => 5'-Phosphoribosylglycinamide. ATP + 5-Phosphoribosylamine + Glycine <=> ADP + Orthophosphate + 5'-Phosphoribosylglycinamide (R04144, EC 6.3.4.13). Catalysed by phosphoribosylamine---glycine ligase: Saut_1784.
Step 3: 5'-Phosphoribosylglycinamide => 5'-Phosphoribosyl-N-formylglycinamide. 10-Formyltetrahydrofolate + 5'-Phosphoribosylglycinamide <=> Tetrahydrofolate + 5'-Phosphoribosyl-N-formylglycinamide (R04325, EC 2.1.2.2). Catalysed by phosphoribosylglycinamide formyltransferase 1: Saut_0563. Alternatively: Formate + ATP + 5'-Phosphoribosylglycinamide <=> ADP + Orthophosphate + 5'-Phosphoribosyl-N-formylglycinamide (R06974, EC 6.3.1.21). Catalysed by phosphoribosylglycinamide formyltransferase 2: Saut_0044.
Step 4: 5'-Phosphoribosyl-N-formylglycinamide => 2-(Formamido)-N1-(5'-phosphoribosyl)acetamidine. ATP + 5'-Phosphoribosyl-N-formylglycinamide + L-Glutamine + H2O <=> ADP + Orthophosphate + 2-(Formamido)-N1-(5'-phosphoribosyl)acetamidine + L-Glutamate (R04463, EC 6.3.5.3). Catalysed by phosphoribosylformylglycinamidine synthase subunit PurS: Saut_1630; phosphoribosylformylglycinamidine synthase subunit PurQ / glutaminase: Saut_1631; phosphoribosylformylglycinamidine synthase subunit PurL: Saut_1599.
Step 5: 2-(Formamido)-N1-(5'-phosphoribosyl)acetamidine => Aminoimidazole ribotide. ATP + 2-(Formamido)-N1-(5'-phosphoribosyl)acetamidine <=> ADP + Orthophosphate + Aminoimidazole ribotide (R04208, EC 6.3.3.1). Catalysed by phosphoribosylformylglycinamidine cyclo-ligase: Saut_2128.
Step 6: Aminoimidazole ribotide => 5-Carboxyamino-1-(5-phospho-D-ribosyl)imidazole. Reaction R07404. No gene is listed for this step.
Step 7: 5-Carboxyamino-1-(5-phospho-D-ribosyl)imidazole <=> 1-(5-Phospho-D-ribosyl)-5-amino-4-imidazolecarboxylate (R07405, EC 5.4.99.18). Catalysed by 5-(carboxyamino)imidazole ribonucleotide mutase: Saut_1808.
Step 8: 1-(5-Phospho-D-ribosyl)-5-amino-4-imidazolecarboxylate <=> 1-(5'-Phosphoribosyl)-5-amino-4-(N-succinocarboxamide)-imidazole. ATP + 1-(5-Phospho-D-ribosyl)-5-amino-4-imidazolecarboxylate + L-Aspartate <=> ADP + Orthophosphate + 1-(5'-Phosphoribosyl)-5-amino-4-(N-succinocarboxamide)-imidazole (R04591, EC 6.3.2.6). Catalysed by phosphoribosylaminoimidazole-succinocarboxamide synthase: Saut_1629.
Step 9: 1-(5'-Phosphoribosyl)-5-amino-4-(N-succinocarboxamide)-imidazole <=> 1-(5'-Phosphoribosyl)-5-amino-4-imidazolecarboxamide. 1-(5'-Phosphoribosyl)-5-amino-4-(N-succinocarboxamide)-imidazole <=> Fumarate + 1-(5'-Phosphoribosyl)-5-amino-4-imidazolecarboxamide (R04559, EC 4.3.2.2). Catalysed by adenylosuccinate lyase: Saut_2156.
Step 10: 1-(5'-Phosphoribosyl)-5-amino-4-imidazolecarboxamide => 1-(5'-Phosphoribosyl)-5-formamido-4-imidazolecarboxamide. 10-Formyltetrahydrofolate + 1-(5'-Phosphoribosyl)-5-amino-4-imidazolecarboxamide <=> Tetrahydrofolate + 1-(5'-Phosphoribosyl)-5-formamido-4-imidazolecarboxamide (R04560, EC 2.1.2.3). Catalysed by phosphoribosylaminoimidazolecarboxamide formyltransferase / IMP cyclohydrolase: IMP cyclohydrolase (Saut_1596).
Step 11: 1-(5'-Phosphoribosyl)-5-formamido-4-imidazolecarboxamide <=> IMP. IMP + H2O <=> 1-(5'-Phosphoribosyl)-5-formamido-4-imidazolecarboxamide (R01127, EC 3.5.4.10). Catalysed by phosphoribosylaminoimidazolecarboxamide formyltransferase / IMP cyclohydrolase: IMP cyclohydrolase.

## Adenine ribonucleotide degradation, AMP => Urate (module M00958, partly present)
Step 1: AMP => IMP. Reaction R00181. No gene is listed for this step.
Step 2: IMP => Inosine. IMP + H2O <=> Inosine + Orthophosphate (R01126, EC 3.1.3.5). Catalysed by 5'-nucleotidase: Saut_1187; 5'/3'-nucleotidase: 5'-nucleotidase (Saut_0612).
Step 3: From the substrate of step 1: AMP => Adenosine. AMP + H2O <=> Adenosine + Orthophosphate (R00183, EC 3.1.3.5). Catalysed by 5'-nucleotidase: Saut_1187; 5'/3'-nucleotidase: 5'-nucleotidase.
Step 4: Adenosine => Inosine. Adenosine + H2O <=> Inosine + Ammonia (R01560, EC 3.5.4.4). Catalysed by purine-nucleoside/S-methyl-5'-thioadenosine phosphorylase / adenosine deaminase: Saut_1641.
Step 5: Inosine <=> Hypoxanthine. Inosine + Orthophosphate <=> Hypoxanthine + alpha-D-Ribose 1-phosphate (R01863, EC 2.4.2.1). Catalysed by purine-nucleoside/S-methyl-5'-thioadenosine phosphorylase / adenosine deaminase: Saut_1641; purine/pyrimidine-nucleoside phosphorylase: Saut_2164.
Step 6: Hypoxanthine => Xanthine. Reaction R01768 or R01769. No gene is listed for this step.
Step 7: Xanthine => Urate. Reaction R02103 or R02107. No gene is listed for this step.

## Guanine ribonucleotide degradation, GMP => Urate (module M00959, partly present)
Step 1: GMP => Guanosine. GMP + H2O <=> Guanosine + Orthophosphate (R01227, EC 3.1.3.5). Catalysed by 5'-nucleotidase: Saut_1187; 5'/3'-nucleotidase: 5'-nucleotidase.
Step 2: Guanosine <=> Guanine. Guanosine + Orthophosphate <=> Guanine + alpha-D-Ribose 1-phosphate (R02147, EC 2.4.2.1). Catalysed by purine-nucleoside/S-methyl-5'-thioadenosine phosphorylase / adenosine deaminase: Saut_1641; purine/pyrimidine-nucleoside phosphorylase: Saut_2164.
Step 3: Guanine => Xanthine. Reaction R01676. No gene is listed for this step.
Step 4: Xanthine => Urate. Reaction R02103 or R02107. No gene is listed for this step.

## Further reactions
  D-Ribose 5-phosphate => 5-Phospho-alpha-D-ribose 1-diphosphate. ATP + D-Ribose 5-phosphate <=> AMP + 5-Phospho-alpha-D-ribose 1-diphosphate (R01049, EC 2.7.6.1). Catalysed by ribose-phosphate pyrophosphokinase: Saut_1606.
  1-(5'-Phosphoribosyl)-5-amino-4-imidazolecarboxamide <=> 5-Amino-4-imidazolecarboxyamide. 1-(5'-Phosphoribosyl)-5-amino-4-imidazolecarboxamide + Diphosphate <=> 5-Amino-4-imidazolecarboxyamide + 5-Phospho-alpha-D-ribose 1-diphosphate (R04378, EC 2.4.2.7). Catalysed by adenine phosphoribosyltransferase: Saut_1231.
  dAMP <=> dADP. ATP + dAMP <=> ADP + dADP (R01547, EC 2.7.4.3). Catalysed by adenylate kinase: Saut_1195, Saut_1197.
  dAMP <=> Deoxyadenosine. dAMP + H2O <=> Deoxyadenosine + Orthophosphate (R02088, EC 3.1.3.5). Catalysed by 5'-nucleotidase: Saut_1187; 5'/3'-nucleotidase: 5'-nucleotidase.
  AMP <=> Adenine. AMP + Diphosphate <=> Adenine + 5-Phospho-alpha-D-ribose 1-diphosphate (R00190, EC 2.4.2.7). Catalysed by adenine phosphoribosyltransferase: Saut_1231.
  Adenosine <=> Adenine. Adenosine + Orthophosphate <=> Adenine + alpha-D-Ribose 1-phosphate (R01561, EC 2.4.2.1). Catalysed by purine-nucleoside/S-methyl-5'-thioadenosine phosphorylase / adenosine deaminase: Saut_1641; purine/pyrimidine-nucleoside phosphorylase: Saut_2164.
  Xanthine => Xanthosine 5'-phosphate. Xanthosine 5'-phosphate + Diphosphate <=> Xanthine + 5-Phospho-alpha-D-ribose 1-diphosphate (R02142, EC 2.4.2.22). Catalysed by xanthine phosphoribosyltransferase: Saut_0364.
  Xanthosine 5'-phosphate => Xanthosine. Xanthosine 5'-phosphate + H2O <=> Xanthosine + Orthophosphate (R02719, EC 3.1.3.5). Catalysed by 5'-nucleotidase: Saut_1187; 5'/3'-nucleotidase: 5'-nucleotidase.
  Xanthosine <=> Xanthine. Xanthosine + Orthophosphate <=> Xanthine + alpha-D-Ribose 1-phosphate (R02297, EC 2.4.2.1). Catalysed by purine/pyrimidine-nucleoside phosphorylase: Saut_2164.
  ADP => P1,P4-Bis(5'-adenosyl)tetraphosphate. ADP + ATP <=> Orthophosphate + P1,P4-Bis(5'-adenosyl)tetraphosphate (R00126, EC 2.7.7.53). Catalysed by ATP adenylyltransferase: Saut_0949.
  ATP => dATP. ATP + Formate <=> dATP + CO2 + H2O (R11634, EC 1.1.98.6). Catalysed by ribonucleoside-triphosphate reductase (formate): Saut_0256.
  Guanine => GMP. GMP + Diphosphate <=> Guanine + 5-Phospho-alpha-D-ribose 1-diphosphate (R01229, EC 2.4.2.22). Catalysed by xanthine phosphoribosyltransferase: Saut_0364.
  dGTP => dGMP. dGTP + H2O <=> dGMP + Diphosphate (R01855, EC 3.6.1.-). Catalysed by XTP/dITP diphosphohydrolase: Saut_1974.
  dGMP <=> Deoxyguanosine. dGMP + H2O <=> Deoxyguanosine + Orthophosphate (R01968, EC 3.1.3.5). Catalysed by 5'-nucleotidase: Saut_1187; 5'/3'-nucleotidase: 5'-nucleotidase.
  dGMP <=> dGDP. ATP + dGMP <=> ADP + dGDP (R02090, EC 2.7.4.8). Catalysed by guanylate kinase: Saut_0405.
  N6-Succino-2-amino-2'-deoxyadenylate => dZMP. N6-Succino-2-amino-2'-deoxyadenylate <=> dZMP + Fumarate (R12851, EC 4.3.2.2). Catalysed by adenylosuccinate lyase: Saut_2156.
  dZMP => dZDP. dZMP + ATP <=> dZDP + ADP (R12852, EC 2.7.4.8). Catalysed by guanylate kinase: Saut_0405.
  dZDP => dZTP. dZDP + ATP <=> dZTP + ADP (R12853, EC 2.7.4.6). Catalysed by nucleoside-diphosphate kinase: Saut_0512.
  dGTP => Deoxyguanosine. dGTP + H2O <=> Deoxyguanosine + Triphosphate (R01856, EC 3.1.5.1). Catalysed by dGTPase: Saut_0015.
  GTP => Guanosine 3'-diphosphate 5'-triphosphate. ATP + GTP <=> AMP + Guanosine 3'-diphosphate 5'-triphosphate (R00429, EC 2.7.6.5). Catalysed by GTP diphosphokinase / guanosine-3',5'-bis(diphosphate) 3'-diphosphatase: Saut_0738.
  Guanosine 3'-diphosphate 5'-triphosphate <=> Guanosine 3',5'-bis(diphosphate). Guanosine 3'-diphosphate 5'-triphosphate + H2O <=> Guanosine 3',5'-bis(diphosphate) + Orthophosphate (R03409, EC 3.6.1.11, 3.6.1.40). Catalysed by exopolyphosphatase / guanosine-5'-triphosphate,3'-diphosphate pyrophosphatase: Saut_0687.
  Guanosine 3',5'-bis(diphosphate) <=> GDP. Guanosine 3',5'-bis(diphosphate) + H2O <=> GDP + Diphosphate (R00336, EC 3.1.7.2). Catalysed by GTP diphosphokinase / guanosine-3',5'-bis(diphosphate) 3'-diphosphatase: Saut_0738.
  GTP => dGTP. GTP + Formate <=> dGTP + CO2 + H2O (R11633, EC 1.1.98.6). Catalysed by ribonucleoside-triphosphate reductase (formate): Saut_0256.
  IDP <=> ITP. ATP + IDP <=> ADP + ITP (R00722, EC 2.7.4.6). Catalysed by nucleoside-diphosphate kinase: Saut_0512.
  ITP => IMP. ITP + H2O <=> IMP + Diphosphate (R00720, EC 3.6.1.66). Catalysed by XTP/dITP diphosphohydrolase: Saut_1974.
  alpha-D-Ribose 1-phosphate <=> D-Ribose 5-phosphate (R01057, EC 5.4.2.2). Catalysed by phosphoglucomutase: Saut_0471; phosphomannomutase / phosphoglucomutase: Saut_0647.
  XTP => Xanthosine 5'-phosphate. XTP + H2O <=> Xanthosine 5'-phosphate + Diphosphate (R02720, EC 3.6.1.66). Catalysed by XTP/dITP diphosphohydrolase: Saut_1974.
  dIDP <=> dITP. ATP + dIDP <=> ADP + dITP (R03530, EC 2.7.4.6). Catalysed by nucleoside-diphosphate kinase: Saut_0512.
  dITP => 2'-Deoxyinosine 5'-phosphate. dITP + H2O <=> 2'-Deoxyinosine 5'-phosphate + Diphosphate (R03531, EC 3.6.1.66). Catalysed by XTP/dITP diphosphohydrolase: Saut_1974.
  2',3'-Cyclic AMP => 3'-AMP. 2',3'-Cyclic AMP + H2O <=> 3'-AMP (R03537, EC 3.1.4.16). Catalysed by 2',3'-cyclic-nucleotide 2'-phosphodiesterase: Saut_0596.
  3'-AMP => Adenosine. 3'-AMP + H2O <=> Adenosine + Orthophosphate (R01562, EC 3.1.3.6). Catalysed by 5'/3'-nucleotidase: 5'-nucleotidase.
  2',3'-Cyclic GMP => Guanosine 3'-phosphate. 2',3'-Cyclic GMP + H2O <=> Guanosine 3'-phosphate (R05135, EC 3.1.4.16). Catalysed by 2',3'-cyclic-nucleotide 2'-phosphodiesterase: Saut_0596.
  Guanosine 3'-phosphate => Guanosine. Guanosine 3'-phosphate + H2O <=> Guanosine + Orthophosphate (R02148, EC 3.1.3.6). Catalysed by 5'/3'-nucleotidase: 5'-nucleotidase.
  Sulfate => Adenylyl sulfate. ATP + Sulfate <=> Diphosphate + Adenylyl sulfate (R00529, EC 2.7.7.4). Catalysed by sulfate adenylyltransferase subunit 1: Saut_0262; sulfate adenylyltransferase subunit 2: Saut_0261; sulfate adenylyltransferase: Saut_1527.
  Adenylyl sulfate => 3'-Phosphoadenylyl sulfate. ATP + Adenylyl sulfate <=> ADP + 3'-Phosphoadenylyl sulfate (R00509, EC 2.7.1.25). Catalysed by adenylylsulfate kinase: Saut_0263, Saut_0264.
  Adenylyl sulfate => P1,P4-Bis(5'-adenosyl)tetraphosphate. Adenylyl sulfate + ATP <=> Sulfate + P1,P4-Bis(5'-adenosyl)tetraphosphate (R01618, EC 2.7.7.53). Catalysed by ATP adenylyltransferase: Saut_0949.

## Modules complete in this genome
  Adenine ribonucleotide biosynthesis, IMP => ADP,ATP (M00049)
  Guanine ribonucleotide biosynthesis, IMP => GDP,GTP (M00050)
  Deoxyribonucleotide biosynthesis, ADP/GDP/CDP/UDP => dATP/dGTP/dCTP/dUTP (M00053)
  PRPP biosynthesis, ribose-5P => PRPP (M00005)
